# Tyrosine metabolism - Pseudoxanthomonas daejeonensis
KEGG pathway pdd00350
Organism: Pseudoxanthomonas daejeonensis (Prokaryotes > Bacteria > other Gammaproteobacteria > Pseudoxanthomonas)
Projected from a reference pathway through KEGG orthologs, so not all of it need apply to this organism.
Only part of this genome's gene assignments is listed here.
Class: Metabolism > Amino acid metabolism

[Tyrosine degradation, tyrosine => homogentisate (module M00044, complete in this genome)]
(1) L-Tyrosine <=> 3-(4-Hydroxyphenyl)pyruvate. L-Tyrosine + 2-Oxoglutarate <=> 3-(4-Hydroxyphenyl)pyruvate + L-Glutamate (R00734, EC 2.6.1.57, 2.6.1.9). Catalysed by histidinol-phosphate aminotransferase: hisC (MNQ95_12855), MNQ95_13290; aromatic-amino-acid transaminase: MNQ95_06395.
(2) 3-(4-Hydroxyphenyl)pyruvate => Homogentisate. 3-(4-Hydroxyphenyl)pyruvate + Oxygen <=> Homogentisate + CO2 (R02521, EC 1.13.11.27). Catalysed by 4-hydroxyphenylpyruvate dioxygenase: hppD (MNQ95_09400).
(3) Homogentisate => 4-Maleylacetoacetate. Homogentisate + Oxygen <=> 4-Maleylacetoacetate (R02519, EC 1.13.11.5). Catalysed by homogentisate 1,2-dioxygenase: hmgA (MNQ95_09405).
(4) 4-Maleylacetoacetate <=> 4-Fumarylacetoacetate (R03181, EC 5.2.1.2). Catalysed by maleylacetoacetate isomerase: maiA (MNQ95_09625).
(5) 4-Fumarylacetoacetate => Acetoacetate + Fumarate. Acetoacetate + Fumarate <=> 4-Fumarylacetoacetate + H2O (R01364, EC 3.7.1.2). Catalysed by fumarylacetoacetate (FAA) hydrolase: MNQ95_09620.

[Further reactions]
- 3-Fumarylpyruvate => Pyruvate + Fumarate. 3-Fumarylpyruvate + H2O <=> Fumarate + Pyruvate (R01085, EC 3.7.1.20). Catalysed by fumarylpyruvate hydrolase: MNQ95_03565.
- Succinate semialdehyde => Succinate. Succinate semialdehyde + NAD+ + H2O <=> Succinate + NADH + H+ (R00713, EC 1.2.1.16). Catalysed by succinate-semialdehyde dehydrogenase / glutarate-semialdehyde dehydrogenase: MNQ95_01440.
- Succinate semialdehyde => Succinate. Succinate semialdehyde + NADP+ + H2O <=> Succinate + NADPH + H+ (R00714, EC 1.2.1.16, 1.2.1.79). Catalysed by succinate-semialdehyde dehydrogenase / glutarate-semialdehyde dehydrogenase: MNQ95_01440.
- 3,4-Dihydroxyphenylethyleneglycol <=> 3,4-Dihydroxymandelaldehyde. 3,4-Dihydroxyphenylethyleneglycol + NAD+ <=> 3,4-Dihydroxymandelaldehyde + NADH + H+ (R04880, EC 1.1.1.1). Catalysed by S-(hydroxymethyl)glutathione dehydrogenase / alcohol dehydrogenase: MNQ95_08105; alcohol dehydrogenase, propanol-preferring: adhP (MNQ95_06975).

[Other genes on the map]
- MNQ95_09545: pyridoxal-dependent decarboxylase [K22330; EC 4.1.1.25]

[Modules complete in this genome]
- Tyrosine degradation, tyrosine => homogentisate (M00044)
